One subsystem of EMBL GEMs Streptomyces glaucescens GLA O, a genome-scale metabolic model of Streptomyces glaucescens GLA O: 98 reactions and 79 genes.
The model file names no subsystems; reactions are grouped by the subsystem or pathway that their identifiers have in BiGG, VMH, KEGG or MetaCyc, so a group may be only a fragment of its pathway.

reaction | equation | compartment | EC | gene rule | PMID
2  hydroxymethyl phenol transport inout via proton symport | H+ [extracellular space] + 2 Hydroxymethyl phenol [extracellular space] <-> H+ [cytosol] + 2 Hydroxymethyl phenol [cytosol] | several | - | - | -
2 Phosphoglycolate transport inout via proton symport | H+ [extracellular space] + 2-Phosphoglycolate [extracellular space] <-> 2-Phosphoglycolate [cytosol] + H+ [cytosol] | several | - | - | -
3  AMP transport inout via proton symport | 3'-AMP [extracellular space] + H+ [extracellular space] <-> H+ [cytosol] + 3'-AMP [cytosol] | several | - | - | -
3  CMP transport in via proton symport | 3'-cmp [extracellular space] + H+ [extracellular space] <-> H+ [cytosol] + 3'-cmp [cytosol] | several | - | - | -
Guanosine 3  phsophate transport inout via proton symport | 3'-GMP [extracellular space] + H+ [extracellular space] <-> H+ [cytosol] + 3'-GMP [cytosol] | several | - | - | -
3  UMP transport in via proton symport | 3'-UMP [extracellular space] + H+ [extracellular space] <-> H+ [cytosol] + 3'-UMP [cytosol] | several | - | - | -
L arabinitol transport via passive diffusion | L Arabinitol [extracellular space] <-> L Arabinitol [cytosol] | several | - | - | -
Acetoin transport via ABC system | ATP [cytosol] + H2O [cytosol] + R Acetoin [extracellular space] -> ADP [cytosol] + H+ [cytosol] + Phosphate [cytosol] + R Acetoin [cytosol] | several | - | - | -
ACYSBMNt | Acetyl-cystine-bimane [cytosol] <-> Acetyl-cystine-bimane [extracellular space] | several | - | - | -
Adenosine transport in via proton symport | Adenosine [extracellular space] + H+ [extracellular space] -> Adenosine [cytosol] + H+ [cytosol] | several | - | WP_043504394.1 | -
L-arabinose transport via ABC system | ATP [cytosol] + H2O [cytosol] + L-Arabinose [extracellular space] -> ADP [cytosol] + L-Arabinose [cytosol] + H+ [cytosol] + Phosphate [cytosol] | several | 3.6.3.17 | WP_043498212.1 or (WP_043500628.1 and WP_043501100.1 and WP_043505864.1) | -
L-arabinose transport via proton symport | L-Arabinose [extracellular space] + H+ [extracellular space] <-> L-Arabinose [cytosol] + H+ [cytosol] | several | - | WP_052413735.1 | -
Arbutin transport via PEPPyr PTS | Phosphoenolpyruvate [cytosol] + Arbutin [extracellular space] -> Arbutin 6-phosphate [cytosol] + Pyruvate [cytosol] | several | - | - | -
L asparagine reversible transport via proton symport | L-Asparagine [extracellular space] + H+ [extracellular space] <-> L-Asparagine [cytosol] + H+ [cytosol] | several | - | WP_043498188.1 | -
Beta Alanine transport in via proton symport | Beta-Alanine [extracellular space] + H+ [extracellular space] -> Beta-Alanine [cytosol] + H+ [cytosol] | several | - | WP_043500873.1 | -
BMNt | Bimane [cytosol] <-> Bimane [extracellular space] | several | - | - | -
Butanesulfonate transport via ABC system | ATP [cytosol] + H2O [cytosol] + Butanesulfonate [extracellular space] -> ADP [cytosol] + H+ [cytosol] + Phosphate [cytosol] + Butanesulfonate [cytosol] | several | - | WP_043497677.1 and WP_043498138.1 and WP_099052904.1 | -
Cadminum transport out via antiport | Cadmium [cytosol] + H+ [extracellular space] + Potassium [extracellular space] -> H+ [cytosol] + Potassium [cytosol] + Cadmium [extracellular space] | several | - | WP_043505281.1 | -
Cellobiose transport via PEP:Pyr PTS | Phosphoenolpyruvate [cytosol] + Cellobiose [extracellular space] -> Pyruvate [periplasm] + 6pgg c [cytosol] | several | - | - | -
Choline transport via ABC system | ATP [cytosol] + H2O [cytosol] + Choline [extracellular space] -> ADP [cytosol] + Choline [cytosol] + H+ [cytosol] + Phosphate [cytosol] | several | - | WP_043504851.1 and WP_043504852.1 and WP_043504858.1 and WP_078957898.1 | -
Citrate transport in via Ni complex | Citrate [extracellular space] + H+ [extracellular space] + Nickel [extracellular space] -> Citrate [cytosol] + H+ [cytosol] + Nickel [cytosol] | several | - | - | -
Cobalt (Co+2) transport via diffusion (extracellular to cytoplasm) | Co2+ [cytosol] <-> Co2+ [extracellular space] | several | - | WP_043503902.1 | -
L-carnitine transport via ABC system | ATP [cytosol] + H2O [cytosol] + L-Carnitine [extracellular space] -> ADP [cytosol] + L-Carnitine [cytosol] + H+ [cytosol] + Phosphate [cytosol] | several | - | WP_043504851.1 and WP_043504852.1 and WP_043504858.1 and WP_078957898.1 | -
Cytosine transport in via proton symport | Cytosine [extracellular space] + H+ [extracellular space] -> Cytosine [cytosol] + H+ [cytosol] | several | - | WP_043504394.1 | -
Diacetyl transport out via proton antiport | H+ [extracellular space] + Diacetyl [cytosol] -> H+ [cytosol] + Diacetyl [extracellular space] | several | - | - | -
D-alanine transport via proton symport | D-Alanine [extracellular space] + H+ [extracellular space] <-> D-Alanine [cytosol] + H+ [cytosol] | several | - | WP_099052802.1 | -
Dextrin transport in via proton symport | H+ [extracellular space] + Dextrin [extracellular space] -> H+ [cytosol] + Dextrin [cytosol] | several | - | - | -
Dipeptide transport via ABC system  cgly | ATP [cytosol] + H2O [cytosol] + Cys-Gly [extracellular space] -> ADP [cytosol] + Cys-Gly [cytosol] + H+ [cytosol] + Phosphate [cytosol] | several | - | WP_043503855.1 and WP_043503857.1 and WP_043503859.1 and WP_099052845.1 | -
D-serine transport via proton symport | H+ [extracellular space] + D-Serine [extracellular space] <-> H+ [cytosol] + D-Serine [cytosol] | several | - | WP_099052802.1 | -
Ethanesulfonate transport via ABC system | ATP [cytosol] + H2O [cytosol] + Ethanesulfonate [extracellular space] -> ADP [cytosol] + H+ [cytosol] + Phosphate [cytosol] + Ethanesulfonate [cytosol] | several | - | WP_043497677.1 and WP_043498138.1 and WP_099052904.1 | -
Iron (II) transport via ABC system | ATP [cytosol] + H2O [cytosol] + Fe2+ [extracellular space] -> ADP [cytosol] + Fe2+ [cytosol] + H+ [cytosol] + Phosphate [cytosol] | several | - | WP_043500834.1 or (WP_043498537.1 and WP_043498539.1) | -
Iron (III) transport via ABC system | ATP [cytosol] + H2O [cytosol] + Fe3+ [extracellular space] -> ADP [cytosol] + Fe3+ [cytosol] + H+ [cytosol] + Phosphate [cytosol] | several | 3.6.3.30 | WP_043498537.1 and WP_043498539.1 | -
D-fructose transport via PEP:Pyr PTS | Phosphoenolpyruvate [cytosol] + D-Fructose [extracellular space] -> D-Fructose 1-phosphate [cytosol] + Pyruvate [cytosol] | several | - | WP_043501697.1 or (WP_043498839.1 and WP_043501697.1) | -
D-fructose transport in via proton symport (periplasm) | D-Fructose [periplasm] + H+ [periplasm] -> D-Fructose [cytosol] + H+ [cytosol] | several | - | WP_043504393.1 | -
Fumarate reversible transport via symport | Fumarate [extracellular space] + H+ [extracellular space] <-> Fumarate [cytosol] + H+ [cytosol] | several | - | WP_043503150.1 or WP_043504221.1 | -
D galactose transport in via proton symport | D-Galactose [extracellular space] + H+ [extracellular space] -> D-Galactose [cytosol] + H+ [cytosol] | several | - | WP_052413735.1 | -
D gluconate transport via proton symport | H+ [extracellular space] + D Gluconate [extracellular space] -> H+ [cytosol] + D Gluconate [cytosol] | several | - | WP_043503712.1 | -
D-gluconate transport via proton symport, reversible | D-Gluconate [extracellular space] + H+ [extracellular space] <-> D-Gluconate [cytosol] + H+ [cytosol] | several | - | WP_043503712.1 | -
D-glucose transport via PEP:Pyr PTS | Phosphoenolpyruvate [cytosol] + D-Glucose [extracellular space] -> D-Glucose 6-phosphate [cytosol] + Pyruvate [cytosol] | several | - | (WP_043498837.1 and WP_043501205.1) or (WP_043498837.1 and WP_043501208.1) | -
L-glutamine transport via ABC system | ATP [cytosol] + H2O [cytosol] + L-Glutamine [extracellular space] -> ADP [cytosol] + L-Glutamine [cytosol] + H+ [cytosol] + Phosphate [cytosol] | several | 3.6.3.21 | WP_043499685.1 and WP_043504613.1 and WP_043504617.1 and WP_078957873.1 | -
L-glutamate transport via ABC system | ATP [cytosol] + H2O [cytosol] + L-Glutamate [extracellular space] -> ADP [cytosol] + L-Glutamate [cytosol] + H+ [cytosol] + Phosphate [cytosol] | several | 3.6.3.21 | WP_043499683.1 and WP_043499685.1 | -
L glutamate transport via proton symport  reversible | L-Glutamate [extracellular space] + H+ [extracellular space] <-> L-Glutamate [cytosol] + H+ [cytosol] | several | - | WP_043503150.1 | -
Glucan transport via ATP transporter | ATP [cytosol] + H2O [cytosol] + Beta-1,3/1,4-glucan (Barley, n=6, Glc beta1->3,4 Glc) [extracellular space] -> ADP [cytosol] + H+ [cytosol] + Phosphate [cytosol] + Beta-1,3/1,4-glucan (Barley, n=6, Glc beta1->3,4 Glc) [cytosol] | several | - | - | -
Glucan transport via ATP transporter | ATP [cytosol] + H2O [cytosol] + Beta-1,3/1,4-glucan (Barley, n=4, Glc beta1->3,4 Glc) [extracellular space] -> ADP [cytosol] + H+ [cytosol] + Phosphate [cytosol] + Beta-1,3/1,4-glucan (Barley, n=4, Glc beta1->3,4 Glc) [cytosol] | several | - | - | -
Na+/glutamate symport | L-Glutamate [extracellular space] + Sodium [extracellular space] -> L-Glutamate [cytosol] + Sodium [cytosol] | several | - | WP_043503150.1 | -
Glycine betaine transport via ABC system | ATP [cytosol] + H2O [cytosol] + Glycine betaine [extracellular space] -> ADP [cytosol] + Glycine betaine [cytosol] + H+ [cytosol] + Phosphate [cytosol] | several | - | WP_043504851.1 and WP_043504852.1 and WP_043504858.1 and WP_078957898.1 | -
Glycine betaine transport via proton symport, reversible | Glycine betaine [extracellular space] + H+ [extracellular space] <-> Glycine betaine [cytosol] + H+ [cytosol] | several | - | - | -
Sn-Glycerol 3-phosphate transport via ABC system | ATP [cytosol] + H2O [cytosol] + Glycerol 3-phosphate [extracellular space] -> ADP [cytosol] + Glycerol 3-phosphate [cytosol] + H+ [cytosol] + Phosphate [cytosol] | several | 3.6.3.20 | WP_043497859.1 and WP_043497861.1 and WP_043500626.1 | -
Glycerol transport via uniport (facilitated diffusion) | Glycerol [extracellular space] -> Glycerol [cytosol] | several | - | WP_043499249.1 | -
Hexadecanoate transport via proton symport | H+ [periplasm] + Hexadecanoate (n-C16:0) [periplasm] -> H+ [cytosol] + Hexadecanoate (n-C16:0) [cytosol] | several | - | WP_043504134.1 | -
Hexanesulfonate transport via ABC system | ATP [cytosol] + H2O [cytosol] + Hexanesulfonate [extracellular space] -> ADP [cytosol] + H+ [cytosol] + Phosphate [cytosol] + Hexanesulfonate [cytosol] | several | - | WP_043497677.1 and WP_043498138.1 and WP_099052904.1 | -
Hydroquinone transport inout via proton symport | H+ [extracellular space] + Hydroquinone [extracellular space] <-> H+ [cytosol] + Hydroquinone [cytosol] | several | - | - | -
Inosine transport in via proton symport | H+ [extracellular space] + Inosine [extracellular space] -> H+ [cytosol] + Inosine [cytosol] | several | - | WP_043504394.1 | -
Inositol transport in via proton symport | H+ [extracellular space] + Myo-Inositol [extracellular space] <-> H+ [cytosol] + Myo-Inositol [cytosol] | several | - | - | -
Isethionate transport via ABC system | ATP [cytosol] + H2O [cytosol] + Isethionate [extracellular space] -> ADP [cytosol] + H+ [cytosol] + Phosphate [cytosol] + Isethionate [cytosol] | several | - | WP_043497677.1 and WP_043498138.1 and WP_099052904.1 | -
Potassium transport via uniport (facilitated diffusion) | Potassium [extracellular space] -> Potassium [cytosol] | several | - | WP_043506478.1 | -
Lactose transport via ABC system (import) | ATP [cytosol] + H2O [cytosol] + Lactose [extracellular space] -> ADP [cytosol] + H+ [cytosol] + Lactose [cytosol] + Phosphate [cytosol] | several | - | WP_043499057.1 and WP_043499060.1 and WP_043506333.1 | -
Cysteate transport via ABC system | ATP [cytosol] + H2O [cytosol] + L-Cysteate [extracellular space] -> ADP [cytosol] + H+ [cytosol] + Phosphate [cytosol] + L-Cysteate [cytosol] | several | - | WP_043497677.1 and WP_043498138.1 and WP_099052904.1 | -
L LACt3 | L-Lactate [cytosol] + H+ [extracellular space] -> H+ [cytosol] + L-Lactate [extracellular space] | several | - | WP_052413917.1 | -
Laminoribiose transport via ABC-transporter | ATP [cytosol] + H2O [cytosol] + Laminaribiose [extracellular space] -> ADP [cytosol] + H+ [cytosol] + Phosphate [cytosol] + Laminaribiose [cytosol] | several | - | - | -
L lysine transport out via proton antiport reversible | L-Lysine [cytosol] + H+ [extracellular space] -> H+ [cytosol] + L-Lysine [extracellular space] | several | - | WP_043503546.1 | -
L malate reversible transport via proton symport | H+ [extracellular space] + L-Malate [extracellular space] <-> H+ [cytosol] + L-Malate [cytosol] | several | - | WP_043503150.1 or WP_043504221.1 | -
Maltose transport via ABC system | ATP [cytosol] + H2O [cytosol] + Maltose [extracellular space] -> ADP [cytosol] + H+ [cytosol] + Maltose [cytosol] + Phosphate [cytosol] | several | 3.6.3.19 | WP_043505825.1 and WP_043505828.1 and WP_078957981.1 | -
MALTHPabc | ATP [cytosol] + H2O [cytosol] + Maltoheptaose [extracellular space] -> ADP [cytosol] + H+ [cytosol] + Maltoheptaose [cytosol] + Phosphate [cytosol] | several | - | - | -
Maltose transport via PEP:Pyr PTS | Phosphoenolpyruvate [cytosol] + Maltose [extracellular space] -> Maltose 6'-phosphate [cytosol] + Pyruvate [cytosol] | several | - | - | -
Mannotetraose transport via ABC transporter | ATP [cytosol] + H2O [cytosol] + Mannotetraose [extracellular space] -> ADP [cytosol] + H+ [cytosol] + Phosphate [cytosol] + Mannotetraose [cytosol] | several | - | - | -
L-methionine transport via ABC system | ATP [cytosol] + H2O [cytosol] + L-Methionine [extracellular space] -> ADP [cytosol] + H+ [cytosol] + L-Methionine [cytosol] + Phosphate [cytosol] | several | - | WP_043499090.1 and WP_043501321.1 and WP_099052912.1 | -
Magnesium transport in/out via permease (no H+) | Magnesium [extracellular space] -> Magnesium [cytosol] | several | - | WP_043503902.1 or WP_043506892.1 | -
Manganese transport via ABC system | ATP [cytosol] + H2O [cytosol] + Mn2+ [extracellular space] -> ADP [cytosol] + H+ [cytosol] + Mn2+ [cytosol] + Phosphate [cytosol] | several | 3.6.3.35 | WP_043500726.1 and WP_043500728.1 | -
Manganese transport in via proton symport | H+ [extracellular space] + Mn2+ [extracellular space] -> H+ [cytosol] + Mn2+ [cytosol] | several | - | WP_043503723.1 | -
Methanesulfonate transport via ABC system | ATP [cytosol] + H2O [cytosol] + Methanesulfonate [extracellular space] -> ADP [cytosol] + H+ [cytosol] + Methanesulfonate [cytosol] + Phosphate [cytosol] | several | - | WP_043497677.1 and WP_043498138.1 and WP_099052904.1 | -
Sodium proton antiporter (H:NA is 2) | Sodium [cytosol] + 2 H+ [extracellular space] -> 2 H+ [cytosol] + Sodium [extracellular space] | several | - | WP_043502828.1 | -
O-antigen unit (O5) translocase | H+ [periplasm] + Undecaprenyl diphosphate galactose-rhamnose-mannose-abequose-acetyl [cytosol] -> H+ [cytosol] + Undecaprenyl diphosphate galactose-rhamnose-mannose-abequose-acetyl [periplasm] | several | - | - | -
O-antigen unit (O5) translocase | Undecaprenyl diphosphate galactose-rhamnose-mannose-abequose-acetyl [periplasm] -> Undecaprenyl diphosphate galactose-rhamnose-mannose-abequose-acetyl [extracellular space] | several | - | - | -
Pdima translocase | Phthiocerol dimycocerosate A (Mtb) [cytosol] -> Phthiocerol dimycocerosate A (Mtb) [extracellular space] | several | - | - | -
Phosphate transport via ABC system | ATP [cytosol] + H2O [cytosol] + Phosphate [extracellular space] -> ADP [cytosol] + H+ [cytosol] + 2 Phosphate [cytosol] | several | 3.6.3.27 | WP_043502105.1 | -
L-proline transport via ABC system | ATP [cytosol] + H2O [cytosol] + L-Proline [extracellular space] -> ADP [cytosol] + H+ [cytosol] + Phosphate [cytosol] + L-Proline [cytosol] | several | - | WP_043504851.1 and WP_043504852.1 and WP_043504858.1 and WP_078957898.1 | -
Raffinose transport in via proton symport | H+ [extracellular space] + Raffinose [extracellular space] -> H+ [cytosol] + Raffinose [cytosol] | several | - | - | -
L serine reversible transport via proton symport | H+ [extracellular space] + L-Serine [extracellular space] <-> H+ [cytosol] + L-Serine [cytosol] | several | - | WP_099052802.1 | -
SKMt2 | H+ [extracellular space] + Shikimate [extracellular space] <-> H+ [cytosol] + Shikimate [cytosol] | several | - | WP_043499872.1 | -
Sulfoacetate transport via ABC system | ATP [cytosol] + H2O [cytosol] + Sulfoacetate [extracellular space] -> ADP [cytosol] + H+ [cytosol] + Phosphate [cytosol] + Sulfoacetate [cytosol] | several | - | WP_043497677.1 and WP_043498138.1 and WP_099052904.1 | -
Taurine transport via ABC system | ATP [cytosol] + H2O [cytosol] + Taurine [extracellular space] -> ADP [cytosol] + H+ [cytosol] + Phosphate [cytosol] + Taurine [cytosol] | several | 3.6.3.36 | WP_043497677.1 and WP_043498138.1 and WP_099052904.1 | -
L threonine reversible transport via proton symport | H+ [extracellular space] + L-Threonine [extracellular space] <-> H+ [cytosol] + L-Threonine [cytosol] | several | - | WP_043502906.1 | -
Uracil transport in via proton symport | H+ [extracellular space] + Uracil [extracellular space] -> H+ [cytosol] + Uracil [cytosol] | several | - | WP_043498921.1 | -
Urate permease | H+ [extracellular space] + Urate [extracellular space] <-> H+ [cytosol] + Urate [cytosol] | several | - | WP_052414145.1 | -
Xanthine transport in via proton symport | H+ [extracellular space] + Xanthine [extracellular space] -> H+ [cytosol] + Xanthine [cytosol] | several | - | WP_052414145.1 | -
Xylotriose ABC transport | ATP [cytosol] + H2O [cytosol] + Xylotriose [extracellular space] -> ADP [cytosol] + H+ [cytosol] + Phosphate [cytosol] + Xylotriose [cytosol] | several | - | - | -
D-xylose transport via ABC system | ATP [cytosol] + H2O [cytosol] + D-Xylose [extracellular space] -> ADP [cytosol] + H+ [cytosol] + Phosphate [cytosol] + D-Xylose [cytosol] | several | - | (WP_043500594.1 and WP_043500596.1 and WP_043506483.1) or (WP_043505024.1 and WP_043505367.1 and WP_052413841.1) | -
Oligo-xylan ABC transport | ATP [cytosol] + H2O [cytosol] + Xylan (4 backbone units, 1 glcur side chain) [extracellular space] -> ADP [cytosol] + H+ [cytosol] + Phosphate [cytosol] + Xylan (4 backbone units, 1 glcur side chain) [cytosol] | several | - | - | -
Xylobiose ABC transport | ATP [cytosol] + H2O [cytosol] + Xylobiose [extracellular space] -> ADP [cytosol] + H+ [cytosol] + Phosphate [cytosol] + Xylobiose [cytosol] | several | - | - | -
D-xylose transport in via proton symport | H+ [extracellular space] + D-Xylose [extracellular space] -> H+ [cytosol] + D-Xylose [cytosol] | several | - | WP_052413735.1 or WP_052414076.1 | -
Calcium efflux  via ABC system | ATP [cytosol] + Calcium [cytosol] + H2O [cytosol] -> ADP [cytosol] + H+ [cytosol] + Phosphate [cytosol] + Calcium [extracellular space] | several | 3.6.3, 3.6.3.8 | WP_043501886.1 | -
Calcium transport inout via proton antiporter | Calcium [cytosol] + H+ [extracellular space] <-> H+ [cytosol] + Calcium [extracellular space] | several | - | WP_043506412.1 | -
Citrate transport in via Ca complex | Calcium [extracellular space] + Citrate [extracellular space] + H+ [extracellular space] -> Calcium [cytosol] + Citrate [cytosol] + H+ [cytosol] | several | - | WP_043499420.1 | -
Copper transport via ABC system | ATP [cytosol] + H2O [cytosol] + Cu2+ [extracellular space] -> ADP [cytosol] + Cu2+ [cytosol] + H+ [cytosol] + Phosphate [cytosol] | several | 3.6.3.4 | WP_043504454.1 | -
Copper export via ATPase | ATP [cytosol] + Cu2+ [cytosol] + H2O [cytosol] -> ADP [cytosol] + H+ [cytosol] + Phosphate [cytosol] + Cu2+ [extracellular space] | several | 3.6.3.4 | WP_043502201.1 or WP_043504454.1 or WP_052413727.1 | -
Zinc transport out via antiport | Zinc [cytosol] + H+ [extracellular space] + Potassium [extracellular space] -> H+ [cytosol] + Potassium [cytosol] + Zinc [extracellular space] | several | - | WP_043505281.1 | -
Zinc transport via ABC system | ATP [cytosol] + H2O [cytosol] + Zinc [extracellular space] -> ADP [cytosol] + H+ [cytosol] + Phosphate [cytosol] + Zinc [cytosol] | several | 3.6.3.5 | WP_043500726.1 and WP_043500728.1 | -

Genes: WP_043504394.1, WP_043498212.1, WP_043500628.1, WP_043501100.1, WP_043505864.1, WP_052413735.1, WP_043498188.1, WP_043500873.1, WP_043497677.1, WP_043498138.1, WP_099052904.1, WP_043501886.1, WP_043506412.1, WP_043505281.1, WP_043504851.1, WP_043504852.1, WP_043504858.1, WP_078957898.1, WP_043499420.1, WP_043503902.1, WP_043504454.1, WP_043502201.1, WP_052413727.1, WP_099052802.1, WP_043503855.1, WP_043503857.1, WP_043503859.1, WP_099052845.1, WP_043500834.1, WP_043498537.1, WP_043498539.1, WP_043501697.1, WP_043498839.1, WP_043504393.1, WP_043503150.1, WP_043504221.1, WP_043503712.1, WP_043498837.1, WP_043501205.1, WP_043501208.1, WP_043499685.1, WP_043504613.1, WP_043504617.1, WP_078957873.1, WP_043499683.1, WP_043497859.1, WP_043497861.1, WP_043500626.1, WP_043499249.1, WP_043504134.1, WP_043506478.1, WP_043499057.1, WP_043499060.1, WP_043506333.1, WP_052413917.1, WP_043503546.1, WP_043505825.1, WP_043505828.1, WP_078957981.1, WP_043499090.1, WP_043501321.1, WP_099052912.1, WP_043506892.1, WP_043500726.1, WP_043500728.1, WP_043503723.1, WP_043502828.1, WP_043502105.1, WP_043499872.1, WP_043502906.1, WP_043498921.1, WP_052414145.1, WP_043500594.1, WP_043500596.1, WP_043506483.1, WP_043505024.1, WP_043505367.1, WP_052413841.1, WP_052414076.1

Subsystem: Transport